RNA biosynthesis > transcriptional regulation > GRF-GIF transcription factor complex
Erigeron canadensis, MapMan bin assignment (PLAZA 5.0)

Identifier: 15.5.50
Parent bin: RNA biosynthesis > transcriptional regulation
Child terms with annotated genes: RNA biosynthesis > transcriptional regulation > GRF-GIF transcription factor complex > component GRF (13); RNA biosynthesis > transcriptional regulation > GRF-GIF transcription factor complex > cofactor component GIF (6)

RNA biosynthesis > transcriptional regulation > GRF-GIF transcription factor complex > component GRF (13):
ECA232G1501 ECA232G3955 ECA233G0476 ECA233G1410 ECA233G4734 ECA234G2810 ECA234G3827 ECA236G3806 ECA240G3340 ECA240G3434 ECA240G3968 ECA246G2646 ECA247G1898

RNA biosynthesis > transcriptional regulation > GRF-GIF transcription factor complex > cofactor component GIF (6):
ECA238G3537, ECA236G3483, ECA232G3238, ECA233G1553, ECA247G1683, ECA233G0782
